Path2Models BMID000000141115: Starch and sucrose metabolism
Organism: Brugia malayi
17 reactions and 17 genes.
The model assigns no subsystems; reactions are grouped by the KEGG pathway of their KEGG reaction, so a group may be only a fragment of its pathway. Arrows are two-way because the pipeline did not curate directions.

1. alpha-D-Glucose 6-phosphate ketol-isomerase (MNXR35757_i), EC 5.3.1.9
   beta-D-fructofuranose 6-phosphate(2-) <-> alpha-D-glucose 6-phosphate(2-)  (intracellular)
   Genes: Bma-gpi-1

2. alpha-D-Glucose 1-phosphate 1,6-phosphomutase (MNXR34277_i), EC 5.4.2.10, 5.4.2.2, 5.4.2.5, 5.4.2.6, 5.4.2.8
   alpha-D-glucose 6-phosphate(2-) <-> alpha-D-glucose 1-phosphate(2-)  (intracellular)
   Genes: Bm13746

3. UTP:alpha-D-glucose-1-phosphate uridylyltransferase (MNXR37123_i), EC 2.7.7.9
   H(+) + diphosphate(3-) + UDP-D-glucose(2-) <-> H(+) + UTP (3-) + alpha-D-glucose 1-phosphate(2-)  (intracellular)
   Genes: Bm13963

4. 1,4-alpha-D-Glucan:orthophosphate alpha-D-glucosyltransferase (MNXR59323_i), EC 2.4.1.1
   linear maltodextrin + alpha-D-glucose 1-phosphate(2-) <-> starch + phosphate  (intracellular)
   Genes: Bma-pygl-1

5. 1,4-alpha-D-Glucan:1,4-alpha-D-glucan 6-alpha-D-(1,4-alpha-D-glucano)-transferase (MNXR59322_i), EC 2.4.1.18
   linear maltodextrin <-> starch  (intracellular)
   Genes: Bm5528

6. ATP:alpha-D-glucose 6-phosphotransferase (MNXR14890_i), EC 2.7.1.1, 2.7.1.2
   H(+) + alpha-D-glucose 6-phosphate(2-) + ADP <-> ATP + alpha-D-glucose  (intracellular)
   Genes: Bma-hxk-1.3 or Bma-hxk-1.1 or Bm2865

7. sucrose alpha-glucohydrolase (MNXR11052_i), EC 3.2.1.20, 3.2.1.21, 3.2.1.22, 3.2.1.26, 3.2.1.48
   sucrose + H2O <-> beta-D-fructofuranose + alpha-D-glucose  (intracellular)
   Genes: Bm5229

8. maltose glucohydrolase (MNXR14508_i), EC 3.2.1.20
   maltose + H2O <-> 2 alpha-D-glucose  (intracellular)
   Genes: Bm5229

9. alpha-D-Glucose 6-phosphate phosphohydrolase (MNXR14892_i), EC 3.1.3.9
   H2O + alpha-D-glucose 6-phosphate(2-) <-> phosphate + alpha-D-glucose  (intracellular)
   Genes: Bma-hxk-1.3 or Bma-hxk-1.1 or Bm2865

10. ATP:D-fructose 6-phosphotransferase (MNXR35952_i), EC 2.7.1.1, 2.7.1.4
   H(+) + ADP + beta-D-fructofuranose 6-phosphate(2-) <-> beta-D-fructofuranose + ATP  (intracellular)
   Genes: Bma-hxk-1.3 or Bma-hxk-1.1

11. beta-D-glucuronoside glucuronosohydrolase (MNXR59258_i), EC 3.2.1.31
   acceptor beta-D-glucuronoside + H2O <-> D-glucopyranuronate + a primary alcohol  (intracellular)
   Genes: Bm7253

12. UDPglucuronate beta-D-glucuronosyltransferase (acceptor-unspecific) (MNXR59247_i), EC 2.4.1.17
   acceptor beta-D-glucuronoside + UDP <-> a primary alcohol + UDP-alpha-D-glucuronate(3-)  (intracellular)
   Genes: Bm17378

13. UDP-glucose:NAD+ 6-oxidoreductase (MNXR24865_i), EC 1.1.1.22
   H2O + UDP-D-glucose(2-) + 2 NAD(+) <-> 3 H(+) + 2 NADH(2-) + UDP-alpha-D-glucuronate(3-)  (intracellular)
   Genes: Bma-sqv-4

14. UDP-D-glucuronate carboxy-lyase (UDP-D-xylose-forming) (MNXR5232_i), EC 4.1.1.35
   H(+) + UDP-alpha-D-glucuronate(3-) <-> CO(2) + UDP-alpha-D-xylose  (intracellular)
   Genes: Bm18577

15. alpha,alpha-trehalose glucohydrolase (MNXR5123_i), EC 3.2.1.28
   alpha,alpha-trehalose + H2O <-> 2 D-glucopyranose  (intracellular)
   Genes: Bma-tre-1 or Bma-tre-3.3

16. 1,4-alpha-D-Glucan:1,4-alpha-D-glucan 4-alpha-D-glycosyltransferase (MNXR59801_i), EC 2.4.1.25
   maltose <-> D-glucopyranose + linear maltodextrin  (intracellular)
   Genes: Bm5229

17. UDP-glucose:glycogen 4-alpha-D-glucosyltransferase (MNXR59130_i), EC 2.4.1.11
   UDP + linear maltodextrin <-> UDP-D-glucose(2-) + linear maltodextrin  (intracellular)
   Genes: Bma-gsy-1 or Bm7873